Clavibacter nebraskensis VRP0053
================================

Carbohydrate-active enzymes of this genome, by CAZy family (locus or protein name [GenBank protein]).
Taxonomy ID: 31963
Lineage: cellular organisms; Bacteria; Bacillati; Actinomycetota; Actinomycetes; Micrococcales; Microbacteriaceae; Clavibacter
Glycoside Hydrolases (GH) in 48 proteins; GlycosylTransferases (GT) in 49 proteins; Polysaccharide Lyases (PL) in 2 proteins; Carbohydrate Esterases (CE) in 6 proteins; Carbohydrate-Binding Modules (CBM) in 9 proteins

GH1
  ACRQ4T_04250 [YDE00777.1]
  ACRQ4T_11155 [YDD99302.1]
GH2
  ACRQ4T_10495 [YDD99174.1]
  ACRQ4T_00645 [YDE00098.1]
  ACRQ4T_01620 [YDE00285.1]
GH3
  ACRQ4T_04585 [YDE00839.1]
  ACRQ4T_05055 [YDE00930.1]
  ACRQ4T_01285 (fragment) [YDE01433.1]
GH4
  ACRQ4T_01585 [YDE00278.1]
GH5+CBM2
  ACRQ4T_11995 [YDD99462.1]
GH10
  ACRQ4T_08335 [YDD98764.1]
  ACRQ4T_03975 [YDE00726.1]
GH13
  ACRQ4T_07070 (TreZ) [YDE01312.1]
  ACRQ4T_13835 [YDD99800.1]
  ACRQ4T_11800 (TreS) [YDD99424.1]
  ACRQ4T_12455 [YDD99546.1]
  ACRQ4T_07075 (TreY) [YDE01313.1]
  ACRQ4T_06895 [YDE01380.1]
  ACRQ4T_02405 [YDE00434.1]
  ACRQ4T_08540 (TreS) [YDD98803.1]
GH15
  ACRQ4T_04000 [YDE00731.1]
  ACRQ4T_05220 [YDE00962.1]
GH18
  ACRQ4T_00420 [YDE00054.1]
GH26
  ACRQ4T_13310 [YDD99706.1]
  ACRQ4T_13315 [YDD99707.1]
  ACRQ4T_11175 (OpgC) [YDD99306.1]
GH28
  ACRQ4T_14230 [YDD99873.1]
GH32
  ACRQ4T_01820 [YDE00324.1]
  ACRQ4T_01815 [YDE00323.1]
  ACRQ4T_01845 [YDE00328.1]
  ACRQ4T_02900 [YDE00524.1]
GH35
  ACRQ4T_13355 [YDD99715.1]
GH36
  ACRQ4T_01415 [YDE00246.1]
GH38
  ACRQ4T_01580 [YDE00277.1]
  ACRQ4T_06185 [YDE01143.1]
GH51
  ACRQ4T_01360 [YDE00235.1]
  ACRQ4T_11955 [YDD99454.1]
GH68
  ACRQ4T_02905 [YDE00525.1]
GH114
  ACRQ4T_02070 [YDE00372.1]
GH127
  ACRQ4T_03790 [YDE00690.1]
GHnc
  ACRQ4T_01520 [YDE00265.1]
  ACRQ4T_08960 (MltG) [YDD98884.1]
GT1
  ACRQ4T_01385 [YDE00240.1]
  ACRQ4T_01800 [YDE00320.1]
  ACRQ4T_02200 [YDE00398.1]
  ACRQ4T_00820 [YDE00132.1]
GT2
  ACRQ4T_04955 [YDE00911.1]
  ACRQ4T_06280 [YDE01162.1]
  ACRQ4T_14200 [YDD99867.1]
  ACRQ4T_07985 [YDD98696.1]
  ACRQ4T_06640 [YDE01231.1]
  ACRQ4T_11505 [YDD99368.1]
  ACRQ4T_10330 [YDD99141.1]
  ACRQ4T_04930 [YDE00906.1]
  ACRQ4T_04925 [YDE00905.1]
  ACRQ4T_04945 [YDE00909.1]
  ACRQ4T_04940 [YDE00908.1]
  ACRQ4T_11190 [YDD99309.1]
  ACRQ4T_11380 [YDD99345.1]
GT2+GT2
  ACRQ4T_03960 [YDE00724.1]
GT4
  ACRQ4T_02195 [YDE00397.1]
  ACRQ4T_07935 [YDD98687.1]
  ACRQ4T_14650 [YDD99953.1]
  ACRQ4T_08560 (GlgA) [YDD98807.1]
  ACRQ4T_04880 [YDE00896.1]
  ACRQ4T_13295 [YDD99703.1]
  ACRQ4T_08530 [YDD98801.1]
  ACRQ4T_03365 [YDE00612.1]
  ACRQ4T_03360 [YDE00611.1]
  ACRQ4T_03920 [YDE00716.1]
  ACRQ4T_04715 [YDE00865.1]
  ACRQ4T_03930 [YDE00718.1]
  ACRQ4T_07960 [YDD98691.1]
GT9
  ACRQ4T_13235 [YDD99693.1]
  ACRQ4T_13285 [YDE01412.1]
  ACRQ4T_13325 [YDD99709.1]
GT20
  ACRQ4T_05285 [YDE00975.1]
GT28
  ACRQ4T_09280 (MurG) [YDD98939.1]
GT35
  ACRQ4T_06900 (GlgP) [YDE01279.1]
GT39
  ACRQ4T_11815 [YDD99427.1]
GT51
  ACRQ4T_04440 [YDE00812.1]
  ACRQ4T_04420 [YDE00809.1]
GT83
  ACRQ4T_11635 [YDD99393.1]
GT94
  ACRQ4T_03965 [YDE00725.1]
GT119
  ACRQ4T_00105 [YDD99994.1]
  ACRQ4T_09285 (FtsW) [YDD98940.1]
GTnc
  ACRQ4T_05000 [YDE00920.1]
  ACRQ4T_03545 [YDE00644.1]
  ACRQ4T_07975 [YDD98694.1]
  ACRQ4T_06290 [YDE01164.1]
  ACRQ4T_13290 [YDD99702.1]
PL1
  ACRQ4T_13330 [YDD99710.1]
PLnc
  ACRQ4T_03900 [YDE00712.1]
CE7
  ACRQ4T_00840 [YDE00136.1]
CE8+CE8+CE8
  ACRQ4T_01225 [YDE00209.1]
  ACRQ4T_01220 (fragment) [YDE00208.1]
CE9
  ACRQ4T_10605 (NagA) [YDD99196.1]
CE14
  ACRQ4T_10825 [YDD99240.1]
  ACRQ4T_11120 (McA) [YDD99295.1]
CBM2+CBM63
  ACRQ4T_00730 [YDE00115.1]
CBM22+GH10
  ACRQ4T_08340 [YDD98765.1]
CBM48+GH13
  ACRQ4T_06890 (GlgB) [YDE01278.1]
  ACRQ4T_07080 (GlgX) [YDE01314.1]
  ACRQ4T_06910 [YDE01281.1]
  ACRQ4T_03620 (GlgX) [YDE00659.1]
CBM50+CBM50+CBM50+GH184
  ACRQ4T_09345 [YDD98952.1]